# Photosynthesis > photophosphorylation > photosystem II > LHC-II complex > component LHCb6

Organism: Schrenkiella parvula
Source: MapMan bin assignment (PLAZA 5.0)

Genes assigned to this bin (1):
- Sp1g14130

Identifier: 1.1.1.1.4
Parent bin: Photosynthesis > photophosphorylation > photosystem II > LHC-II complex
